Organism: Mus musculus (translated from human by orthology)

Regulation collected from pathway and interaction resources:
1. Cebpe (CCAAT/enhancer-binding protein epsilon) activates [this gene product] [Lit-BM-17, SIGNOR; PMID 15588942, 23661758]
2. Ar (Androgen receptor) regulates transcription of [this gene product] [HTRIdb; PMID 20610535]
3. Cebpb (CCAAT/enhancer-binding protein beta) induces transcription of [this gene product] [ExTRI, NTNU.Curated; PMID 15110775]
4. Binding partners, no direction known: Atf2 [HINT, HPRD, IntAct; PMID 20102225, 33961781, 12805554, 23661758]; Atf3 [HINT, IntAct, SPIKE; PMID 20102225, 20211142, 23661758, 16189514]; Atf4 [HINT, HPRD, HuRI, InnateDB, IntAct, SPIKE; PMID 1371974, 20102225, 25416956, 20211142, 23661758, 32296183, 16189514]; Atf5 [HINT, HPRD, HuRI, IntAct; PMID 1371974, 20102225, 20211142, 23661758, 32296183]; Batf [IntAct, SPIKE; PMID 20102225, 23661758, 16189514]; Cebpb [BioGRID, HINT, HPRD; PMID 12177065, 20102225]; Cebpd [HINT, HPRD; PMID 12177065, 20102225]; Creb3l3 [HPRD, SPIKE; PMID 12805554, 16713569]; Ddit3 [HINT, HPRD, InnateDB, IntAct, SPIKE; PMID 12618752, 20102225, 33961781, 16189514, 20211142, 23661758]; Ddit3 [HINT, HPRD, InnateDB, IntAct, SPIKE; PMID 12618752, 20102225, 33961781, 16189514, 20211142, 23661758]; Fos [HPRD, SPIKE; PMID 7665092, 16189514]; Mllt6 [HINT, HPRD, IntAct, SPIKE; PMID 33961781, 16189514, 16713569]; Polr2m [HPRD, SPIKE; PMID 16189514]

Target: Cebpg
Identifier: P53568
Protein name: CCAAT/enhancer-binding protein gamma